EMBL GEMs Leptospira biflexa serovar Patoc strain Patoc 1 Paris: Folate Metabolism
Organism: Leptospira biflexa serovar Patoc strain Patoc 1 Paris
5 reactions and 5 genes.
The model file names no subsystems; reactions are grouped by the subsystem or pathway that their identifiers have in BiGG, VMH, KEGG or MetaCyc, so a group may be only a fragment of its pathway.

- Glycolaldehyde + H2O + NAD+ → Glycolate + 2 H+ + NADH in the cytosol. Glycolaldehyde dehydrogenase (EC 1.2.1.21), encoded by WP_012389595.1 or WP_012389869.1.
- ATP + 2 Amino 4 hydroxy 6 hydroxymethyl 7 8 dihydropteridine → AMP + H+ + 2 Amino 4 hydroxy 6 hydroxymethyl 7 8 dihydropteridine diphosphate in the cytosol. 2-amino-4-hydroxy-6-hydroxymethyldihydropteridine diphosphokinase, encoded by WP_012387302.1.
- 4-Aminobenzoate + 2 Amino 4 hydroxy 6 hydroxymethyl 7 8 dihydropteridine diphosphate → Dihydropteroate + Diphosphate in the cytosol. Dihydropteroate synthase (EC 2.5.1.15), encoded by WP_012390160.1.
- 5,10-Methylenetetrahydrofolate + NADP+ ⇌ 5,10-Methenyltetrahydrofolate + NADPH in the cytosol. Methylenetetrahydrofolate dehydrogenase (NADP) (EC 1.5.1.5), encoded by WP_012388707.1.
- H2O + 5,10-Methenyltetrahydrofolate ⇌ 10-Formyltetrahydrofolate + H+ in the cytosol. Methenyltetrahydrofolate cyclohydrolase (EC 3.5.4.9), encoded by WP_012388707.1.